ONIVA04G09120 targets (part 1 of 8)
Oryza nivara, PlantRegMap

Method: promoter scan with the factor's binding motif, no further support

Genes with the motif in their promoter (15550):
EPlONIG00000000009, EPlONIG00000000027, EPlONIG00000000028, EPlONIG00000000029, EPlONIG00000000039, EPlONIG00000000040, EPlONIG00000000042, EPlONIG00000000043, EPlONIG00000000044, EPlONIG00000000055, EPlONIG00000000056, EPlONIG00000000064, EPlONIG00000000078, EPlONIG00000000080, EPlONIG00000000090, EPlONIG00000000101, EPlONIG00000000126, EPlONIG00000000129, EPlONIG00000000140, EPlONIG00000000178, EPlONIG00000000179, EPlONIG00000000181, EPlONIG00000000192, EPlONIG00000000212, EPlONIG00000000221,
EPlONIG00000000222, EPlONIG00000000233, EPlONIG00000000239, EPlONIG00000000247, EPlONIG00000000261, EPlONIG00000000282, EPlONIG00000000294, EPlONIG00000000299, EPlONIG00000000309, EPlONIG00000000328, EPlONIG00000000329, EPlONIG00000000342, EPlONIG00000000391, EPlONIG00000000407, EPlONIG00000000409, EPlONIG00000000470, EPlONIG00000000478, EPlONIG00000000479, EPlONIG00000000485, EPlONIG00000000491, EPlONIG00000000534, EPlONIG00000000537, EPlONIG00000000551, EPlONIG00000000599, EPlONIG00000000600,
EPlONIG00000000620, EPlONIG00000000625, EPlONIG00000000630, EPlONIG00000000632, EPlONIG00000000638, EPlONIG00000000639, EPlONIG00000000655, EPlONIG00000000687, EPlONIG00000000696, EPlONIG00000000698, EPlONIG00000000707, EPlONIG00000000743, EPlONIG00000000761, EPlONIG00000000766, EPlONIG00000000774, EPlONIG00000000795, EPlONIG00000000797, EPlONIG00000000800, EPlONIG00000000801, EPlONIG00000000807, EPlONIG00000000850, EPlONIG00000000859, EPlONIG00000000860, EPlONIG00000000861, EPlONIG00000000868,
EPlONIG00000000874, EPlONIG00000000883, EPlONIG00000000892, EPlONIG00000000912, EPlONIG00000000934, EPlONIG00000000942, EPlONIG00000000944, EPlONIG00000000945, EPlONIG00000000967, EPlONIG00000000968, EPlONIG00000001005, EPlONIG00000001013, EPlONIG00000001015, EPlONIG00000001016, EPlONIG00000001068, EPlONIG00000001072, EPlONIG00000001073, EPlONIG00000001079, EPlONIG00000001117, EPlONIG00000001141, EPlONIG00000001143, EPlONIG00000001144, EPlONIG00000001177, EPlONIG00000001182, EPlONIG00000001191,
EPlONIG00000001195, EPlONIG00000001212, EPlONIG00000001231, EPlONIG00000001247, EPlONIG00000001288, EPlONIG00000001301, EPlONIG00000001315, EPlONIG00000001321, EPlONIG00000001327, EPlONIG00000001335, EPlONIG00000001349, EPlONIG00000001363, EPlONIG00000001389, EPlONIG00000001402, EPlONIG00000001404, EPlONIG00000001405, EPlONIG00000001442, EPlONIG00000001459, EPlONIG00000001474, EPlONIG00000001500, EPlONIG00000001502, EPlONIG00000001504, EPlONIG00000001518, EPlONIG00000001520, EPlONIG00000001525,
EPlONIG00000001526, EPlONIG00000001529, EPlONIG00000001558, EPlONIG00000001560, EPlONIG00000001563, EPlONIG00000001567, EPlONIG00000001625, EPlONIG00000001630, EPlONIG00000001654, EPlONIG00000001662, EPlONIG00000001668, EPlONIG00000001670, EPlONIG00000001681, EPlONIG00000001683, EPlONIG00000001685, EPlONIG00000001694, EPlONIG00000001698, EPlONIG00000001703, EPlONIG00000001705, EPlONIG00000001706, EPlONIG00000001713, EPlONIG00000001720, EPlONIG00000001731, EPlONIG00000001733, EPlONIG00000001751,
EPlONIG00000001765, EPlONIG00000001766, EPlONIG00000001770, EPlONIG00000001777, EPlONIG00000001795, EPlONIG00000001819, EPlONIG00000001821, EPlONIG00000001824, EPlONIG00000001830, EPlONIG00000001841, EPlONIG00000001846, EPlONIG00000001857, EPlONIG00000001861, EPlONIG00000001886, EPlONIG00000001896, EPlONIG00000001932, EPlONIG00000001947, EPlONIG00000001957, ONIVA01G00050, ONIVA01G00070, ONIVA01G00090, ONIVA01G00150, ONIVA01G00190, ONIVA01G00200, ONIVA01G00230,
ONIVA01G00250, ONIVA01G00260, ONIVA01G00290, ONIVA01G00340, ONIVA01G00350, ONIVA01G00390, ONIVA01G00420, ONIVA01G00430, ONIVA01G00470, ONIVA01G00480, ONIVA01G00490, ONIVA01G00500, ONIVA01G00530, ONIVA01G00570, ONIVA01G00590, ONIVA01G00620, ONIVA01G00630, ONIVA01G00700, ONIVA01G00800, ONIVA01G00810, ONIVA01G00820, ONIVA01G00830, ONIVA01G00840, ONIVA01G00860, ONIVA01G00870,
ONIVA01G00890, ONIVA01G00900, ONIVA01G00910, ONIVA01G01010, ONIVA01G01050, ONIVA01G01100, ONIVA01G01150, ONIVA01G01170, ONIVA01G01240, ONIVA01G01260, ONIVA01G01310, ONIVA01G01350, ONIVA01G01360, ONIVA01G01370, ONIVA01G01420, ONIVA01G01480, ONIVA01G01490, ONIVA01G01500, ONIVA01G01540, ONIVA01G01580, ONIVA01G01590, ONIVA01G01620, ONIVA01G01650, ONIVA01G01690, ONIVA01G01720,
ONIVA01G01760, ONIVA01G01770, ONIVA01G01780, ONIVA01G01800, ONIVA01G01830, ONIVA01G01860, ONIVA01G01870, ONIVA01G01910, ONIVA01G01940, ONIVA01G01950, ONIVA01G02050, ONIVA01G02120, ONIVA01G02160, ONIVA01G02170, ONIVA01G02180, ONIVA01G02260, ONIVA01G02270, ONIVA01G02300, ONIVA01G02310, ONIVA01G02320, ONIVA01G02390, ONIVA01G02400, ONIVA01G02470, ONIVA01G02490, ONIVA01G02510,
ONIVA01G02520, ONIVA01G02530, ONIVA01G02540, ONIVA01G02550, ONIVA01G02560, ONIVA01G02570, ONIVA01G02580, ONIVA01G02590, ONIVA01G02610, ONIVA01G02630, ONIVA01G02660, ONIVA01G02680, ONIVA01G02700, ONIVA01G02730, ONIVA01G02790, ONIVA01G02810, ONIVA01G02830, ONIVA01G02880, ONIVA01G02900, ONIVA01G02920, ONIVA01G02950, ONIVA01G02960, ONIVA01G03020, ONIVA01G03030, ONIVA01G03040,
ONIVA01G03050, ONIVA01G03060, ONIVA01G03070, ONIVA01G03080, ONIVA01G03110, ONIVA01G03120, ONIVA01G03130, ONIVA01G03170, ONIVA01G03190, ONIVA01G03210, ONIVA01G03250, ONIVA01G03310, ONIVA01G03320, ONIVA01G03330, ONIVA01G03350, ONIVA01G03370, ONIVA01G03400, ONIVA01G03410, ONIVA01G03420, ONIVA01G03430, ONIVA01G03440, ONIVA01G03450, ONIVA01G03490, ONIVA01G03560, ONIVA01G03650,
ONIVA01G03670, ONIVA01G03680, ONIVA01G03690, ONIVA01G03720, ONIVA01G03770, ONIVA01G03780, ONIVA01G03790, ONIVA01G03840, ONIVA01G03850, ONIVA01G03860, ONIVA01G03870, ONIVA01G03880, ONIVA01G03890, ONIVA01G03910, ONIVA01G03920, ONIVA01G03950, ONIVA01G03960, ONIVA01G03980, ONIVA01G04030, ONIVA01G04040, ONIVA01G04050, ONIVA01G04060, ONIVA01G04080, ONIVA01G04090, ONIVA01G04100,
ONIVA01G04120, ONIVA01G04130, ONIVA01G04140, ONIVA01G04150, ONIVA01G04160, ONIVA01G04170, ONIVA01G04180, ONIVA01G04200, ONIVA01G04210, ONIVA01G04230, ONIVA01G04260, ONIVA01G04270, ONIVA01G04280, ONIVA01G04290, ONIVA01G04320, ONIVA01G04330, ONIVA01G04360, ONIVA01G04380, ONIVA01G04400, ONIVA01G04410, ONIVA01G04470, ONIVA01G04480, ONIVA01G04490, ONIVA01G04520, ONIVA01G04530,
ONIVA01G04560, ONIVA01G04580, ONIVA01G04590, ONIVA01G04600, ONIVA01G04620, ONIVA01G04630, ONIVA01G04670, ONIVA01G04680, ONIVA01G04700, ONIVA01G04720, ONIVA01G04750, ONIVA01G04800, ONIVA01G04810, ONIVA01G04820, ONIVA01G04830, ONIVA01G04870, ONIVA01G04890, ONIVA01G04930, ONIVA01G04940, ONIVA01G04950, ONIVA01G04970, ONIVA01G05030, ONIVA01G05050, ONIVA01G05070, ONIVA01G05080,
ONIVA01G05100, ONIVA01G05110, ONIVA01G05160, ONIVA01G05170, ONIVA01G05200, ONIVA01G05230, ONIVA01G05240, ONIVA01G05290, ONIVA01G05380, ONIVA01G05390, ONIVA01G05400, ONIVA01G05420, ONIVA01G05440, ONIVA01G05450, ONIVA01G05480, ONIVA01G05490, ONIVA01G05500, ONIVA01G05520, ONIVA01G05540, ONIVA01G05550, ONIVA01G05560, ONIVA01G05570, ONIVA01G05590, ONIVA01G05600, ONIVA01G05630,
ONIVA01G05660, ONIVA01G05690, ONIVA01G05730, ONIVA01G05740, ONIVA01G05760, ONIVA01G05800, ONIVA01G05820, ONIVA01G05840, ONIVA01G05870, ONIVA01G05880, ONIVA01G05900, ONIVA01G05910, ONIVA01G05920, ONIVA01G05930, ONIVA01G05940, ONIVA01G05950, ONIVA01G05960, ONIVA01G05980, ONIVA01G05990, ONIVA01G06000, ONIVA01G06030, ONIVA01G06040, ONIVA01G06060, ONIVA01G06080, ONIVA01G06110,
ONIVA01G06130, ONIVA01G06150, ONIVA01G06160, ONIVA01G06180, ONIVA01G06210, ONIVA01G06220, ONIVA01G06230, ONIVA01G06240, ONIVA01G06250, ONIVA01G06260, ONIVA01G06270, ONIVA01G06280, ONIVA01G06290, ONIVA01G06300, ONIVA01G06340, ONIVA01G06350, ONIVA01G06370, ONIVA01G06380, ONIVA01G06390, ONIVA01G06420, ONIVA01G06440, ONIVA01G06460, ONIVA01G06480, ONIVA01G06490, ONIVA01G06500,
ONIVA01G06510, ONIVA01G06530, ONIVA01G06540, ONIVA01G06560, ONIVA01G06630, ONIVA01G06670, ONIVA01G06710, ONIVA01G06730, ONIVA01G06740, ONIVA01G06760, ONIVA01G06770, ONIVA01G06780, ONIVA01G06790, ONIVA01G06810, ONIVA01G06840, ONIVA01G06850, ONIVA01G06880, ONIVA01G06900, ONIVA01G06920, ONIVA01G06930, ONIVA01G06940, ONIVA01G06950, ONIVA01G06960, ONIVA01G07000, ONIVA01G07040,
ONIVA01G07050, ONIVA01G07060, ONIVA01G07070, ONIVA01G07080, ONIVA01G07180, ONIVA01G07200, ONIVA01G07220, ONIVA01G07250, ONIVA01G07260, ONIVA01G07270, ONIVA01G07280, ONIVA01G07290, ONIVA01G07300, ONIVA01G07320, ONIVA01G07340, ONIVA01G07400, ONIVA01G07430, ONIVA01G07440, ONIVA01G07480, ONIVA01G07520, ONIVA01G07550, ONIVA01G07580, ONIVA01G07610, ONIVA01G07630, ONIVA01G07650,
ONIVA01G07660, ONIVA01G07670, ONIVA01G07700, ONIVA01G07720, ONIVA01G07730, ONIVA01G07740, ONIVA01G07750, ONIVA01G07760, ONIVA01G07820, ONIVA01G07830, ONIVA01G07910, ONIVA01G07920, ONIVA01G07940, ONIVA01G07950, ONIVA01G07970, ONIVA01G07980, ONIVA01G07990, ONIVA01G08030, ONIVA01G08090, ONIVA01G08100, ONIVA01G08110, ONIVA01G08140, ONIVA01G08160, ONIVA01G08170, ONIVA01G08180,
ONIVA01G08190, ONIVA01G08200, ONIVA01G08220, ONIVA01G08230, ONIVA01G08240, ONIVA01G08250, ONIVA01G08260, ONIVA01G08270, ONIVA01G08300, ONIVA01G08330, ONIVA01G08340, ONIVA01G08350, ONIVA01G08360, ONIVA01G08370, ONIVA01G08380, ONIVA01G08390, ONIVA01G08400, ONIVA01G08410, ONIVA01G08420, ONIVA01G08450, ONIVA01G08460, ONIVA01G08480, ONIVA01G08490, ONIVA01G08510, ONIVA01G08530,
ONIVA01G08540, ONIVA01G08560, ONIVA01G08580, ONIVA01G08590, ONIVA01G08630, ONIVA01G08640, ONIVA01G08680, ONIVA01G08710, ONIVA01G08720, ONIVA01G08730, ONIVA01G08760, ONIVA01G08780, ONIVA01G08830, ONIVA01G08840, ONIVA01G08850, ONIVA01G08860, ONIVA01G08870, ONIVA01G08880, ONIVA01G08910, ONIVA01G08950, ONIVA01G08990, ONIVA01G09040, ONIVA01G09060, ONIVA01G09110, ONIVA01G09150,
ONIVA01G09160, ONIVA01G09210, ONIVA01G09250, ONIVA01G09340, ONIVA01G09400, ONIVA01G09410, ONIVA01G09470, ONIVA01G09510, ONIVA01G09520, ONIVA01G09550, ONIVA01G09570, ONIVA01G09580, ONIVA01G09590, ONIVA01G09620, ONIVA01G09640, ONIVA01G09650, ONIVA01G09670, ONIVA01G09680, ONIVA01G09730, ONIVA01G09780, ONIVA01G09790, ONIVA01G09820, ONIVA01G09850, ONIVA01G09860, ONIVA01G09880,
ONIVA01G09900, ONIVA01G09930, ONIVA01G09950, ONIVA01G09960, ONIVA01G09980, ONIVA01G10010, ONIVA01G10020, ONIVA01G10030, ONIVA01G10040, ONIVA01G10050, ONIVA01G10060, ONIVA01G10080, ONIVA01G10090, ONIVA01G10140, ONIVA01G10160, ONIVA01G10180, ONIVA01G10190, ONIVA01G10200, ONIVA01G10230, ONIVA01G10290, ONIVA01G10380, ONIVA01G10430, ONIVA01G10460, ONIVA01G10470, ONIVA01G10530,
ONIVA01G10540, ONIVA01G10550, ONIVA01G10600, ONIVA01G10620, ONIVA01G10640, ONIVA01G10670, ONIVA01G10680, ONIVA01G10690, ONIVA01G10700, ONIVA01G10710, ONIVA01G10740, ONIVA01G10800, ONIVA01G10810, ONIVA01G10830, ONIVA01G10840, ONIVA01G10900, ONIVA01G10930, ONIVA01G10940, ONIVA01G10960, ONIVA01G11030, ONIVA01G11040, ONIVA01G11050, ONIVA01G11060, ONIVA01G11140, ONIVA01G11150,
ONIVA01G11200, ONIVA01G11210, ONIVA01G11250, ONIVA01G11280, ONIVA01G11290, ONIVA01G11340, ONIVA01G11350, ONIVA01G11360, ONIVA01G11380, ONIVA01G11390, ONIVA01G11400, ONIVA01G11420, ONIVA01G11430, ONIVA01G11450, ONIVA01G11460, ONIVA01G11470, ONIVA01G11480, ONIVA01G11490, ONIVA01G11500, ONIVA01G11510, ONIVA01G11560, ONIVA01G11590, ONIVA01G11630, ONIVA01G11640, ONIVA01G11650,
ONIVA01G11660, ONIVA01G11670, ONIVA01G11680, ONIVA01G11690, ONIVA01G11740, ONIVA01G11750, ONIVA01G11760, ONIVA01G11790, ONIVA01G11800, ONIVA01G11810, ONIVA01G11820, ONIVA01G11850, ONIVA01G11860, ONIVA01G11880, ONIVA01G11930, ONIVA01G11960, ONIVA01G11980, ONIVA01G12000, ONIVA01G12010, ONIVA01G12020, ONIVA01G12030, ONIVA01G12060, ONIVA01G12080, ONIVA01G12100, ONIVA01G12110,
ONIVA01G12150, ONIVA01G12160, ONIVA01G12180, ONIVA01G12190, ONIVA01G12200, ONIVA01G12210, ONIVA01G12220, ONIVA01G12230, ONIVA01G12260, ONIVA01G12310, ONIVA01G12350, ONIVA01G12370, ONIVA01G12390, ONIVA01G12400, ONIVA01G12410, ONIVA01G12430, ONIVA01G12440, ONIVA01G12460, ONIVA01G12470, ONIVA01G12500, ONIVA01G12520, ONIVA01G12540, ONIVA01G12630, ONIVA01G12660, ONIVA01G12690,
ONIVA01G12700, ONIVA01G12710, ONIVA01G12750, ONIVA01G12760, ONIVA01G12770, ONIVA01G12790, ONIVA01G12800, ONIVA01G12810, ONIVA01G12840, ONIVA01G12870, ONIVA01G12890, ONIVA01G12900, ONIVA01G12930, ONIVA01G12940, ONIVA01G12960, ONIVA01G12970, ONIVA01G12990, ONIVA01G13010, ONIVA01G13020, ONIVA01G13040, ONIVA01G13060, ONIVA01G13070, ONIVA01G13080, ONIVA01G13100, ONIVA01G13120,
ONIVA01G13130, ONIVA01G13150, ONIVA01G13160, ONIVA01G13170, ONIVA01G13180, ONIVA01G13190, ONIVA01G13200, ONIVA01G13290, ONIVA01G13350, ONIVA01G13360, ONIVA01G13370, ONIVA01G13380, ONIVA01G13390, ONIVA01G13400, ONIVA01G13430, ONIVA01G13450, ONIVA01G13470, ONIVA01G13490, ONIVA01G13500, ONIVA01G13510, ONIVA01G13520, ONIVA01G13540, ONIVA01G13560, ONIVA01G13580, ONIVA01G13590,
ONIVA01G13600, ONIVA01G13640, ONIVA01G13670, ONIVA01G13690, ONIVA01G13720, ONIVA01G13770, ONIVA01G13780, ONIVA01G13800, ONIVA01G13810, ONIVA01G13820, ONIVA01G13840, ONIVA01G13860, ONIVA01G13870, ONIVA01G13880, ONIVA01G13910, ONIVA01G13930, ONIVA01G13940, ONIVA01G13980, ONIVA01G14000, ONIVA01G14010, ONIVA01G14040, ONIVA01G14070, ONIVA01G14080, ONIVA01G14090, ONIVA01G14110,
ONIVA01G14140, ONIVA01G14160, ONIVA01G14180, ONIVA01G14220, ONIVA01G14230, ONIVA01G14250, ONIVA01G14310, ONIVA01G14340, ONIVA01G14350, ONIVA01G14370, ONIVA01G14390, ONIVA01G14420, ONIVA01G14480, ONIVA01G14510, ONIVA01G14530, ONIVA01G14550, ONIVA01G14580, ONIVA01G14600, ONIVA01G14610, ONIVA01G14630, ONIVA01G14750, ONIVA01G14770, ONIVA01G14820, ONIVA01G14830, ONIVA01G14850,
ONIVA01G14860, ONIVA01G14870, ONIVA01G14890, ONIVA01G14910, ONIVA01G14920, ONIVA01G14930, ONIVA01G14990, ONIVA01G15000, ONIVA01G15010, ONIVA01G15080, ONIVA01G15090, ONIVA01G15110, ONIVA01G15120, ONIVA01G15140, ONIVA01G15160, ONIVA01G15170, ONIVA01G15180, ONIVA01G15190, ONIVA01G15200, ONIVA01G15220, ONIVA01G15230, ONIVA01G15280, ONIVA01G15290, ONIVA01G15300, ONIVA01G15330,
ONIVA01G15340, ONIVA01G15380, ONIVA01G15390, ONIVA01G15400, ONIVA01G15410, ONIVA01G15440, ONIVA01G15470, ONIVA01G15500, ONIVA01G15550, ONIVA01G15590, ONIVA01G15620, ONIVA01G15630, ONIVA01G15660, ONIVA01G15700, ONIVA01G15810, ONIVA01G15830, ONIVA01G15860, ONIVA01G15870, ONIVA01G15880, ONIVA01G15900, ONIVA01G15920, ONIVA01G15940, ONIVA01G15970, ONIVA01G16020, ONIVA01G16030,
ONIVA01G16040, ONIVA01G16080, ONIVA01G16110, ONIVA01G16190, ONIVA01G16220, ONIVA01G16250, ONIVA01G16300, ONIVA01G16310, ONIVA01G16320, ONIVA01G16330, ONIVA01G16340, ONIVA01G16380, ONIVA01G16410, ONIVA01G16480, ONIVA01G16540, ONIVA01G16550, ONIVA01G16590, ONIVA01G16600, ONIVA01G16610, ONIVA01G16630, ONIVA01G16660, ONIVA01G16710, ONIVA01G16720, ONIVA01G16790, ONIVA01G16800,
ONIVA01G16810, ONIVA01G16830, ONIVA01G16840, ONIVA01G16880, ONIVA01G16900, ONIVA01G16910, ONIVA01G16940, ONIVA01G16960, ONIVA01G16980, ONIVA01G17010, ONIVA01G17020, ONIVA01G17090, ONIVA01G17110, ONIVA01G17120, ONIVA01G17150, ONIVA01G17160, ONIVA01G17200, ONIVA01G17250, ONIVA01G17270, ONIVA01G17290, ONIVA01G17350, ONIVA01G17380, ONIVA01G17410, ONIVA01G17420, ONIVA01G17450,
ONIVA01G17470, ONIVA01G17480, ONIVA01G17490, ONIVA01G17520, ONIVA01G17540, ONIVA01G17590, ONIVA01G17650, ONIVA01G17660, ONIVA01G17670, ONIVA01G17710, ONIVA01G17720, ONIVA01G17760, ONIVA01G17870, ONIVA01G17950, ONIVA01G17970, ONIVA01G17980, ONIVA01G18000, ONIVA01G18010, ONIVA01G18050, ONIVA01G18060, ONIVA01G18090, ONIVA01G18110, ONIVA01G18150, ONIVA01G18160, ONIVA01G18200,
ONIVA01G18210, ONIVA01G18290, ONIVA01G18390, ONIVA01G18410, ONIVA01G18460, ONIVA01G18470, ONIVA01G18490, ONIVA01G18500, ONIVA01G18520, ONIVA01G18590, ONIVA01G18610, ONIVA01G18640, ONIVA01G18650, ONIVA01G18660, ONIVA01G18670, ONIVA01G18680, ONIVA01G18710, ONIVA01G18760, ONIVA01G18820, ONIVA01G18840, ONIVA01G18850, ONIVA01G18870, ONIVA01G18880, ONIVA01G18900, ONIVA01G18910,
ONIVA01G18940, ONIVA01G18990, ONIVA01G19000, ONIVA01G19030, ONIVA01G19040, ONIVA01G19060, ONIVA01G19080, ONIVA01G19210, ONIVA01G19220, ONIVA01G19230, ONIVA01G19250, ONIVA01G19270, ONIVA01G19290, ONIVA01G19300, ONIVA01G19330, ONIVA01G19360, ONIVA01G19410, ONIVA01G19420, ONIVA01G19440, ONIVA01G19460, ONIVA01G19470, ONIVA01G19480, ONIVA01G19550, ONIVA01G19610, ONIVA01G19630,
ONIVA01G19650, ONIVA01G19750, ONIVA01G19770, ONIVA01G19780, ONIVA01G19790, ONIVA01G19800, ONIVA01G19810, ONIVA01G19890, ONIVA01G19900, ONIVA01G19980, ONIVA01G20040, ONIVA01G20050, ONIVA01G20060, ONIVA01G20080, ONIVA01G20090, ONIVA01G20120, ONIVA01G20170, ONIVA01G20190, ONIVA01G20200, ONIVA01G20210, ONIVA01G20220, ONIVA01G20230, ONIVA01G20270, ONIVA01G20280, ONIVA01G20320,
ONIVA01G20340, ONIVA01G20360, ONIVA01G20380, ONIVA01G20390, ONIVA01G20400, ONIVA01G20430, ONIVA01G20460, ONIVA01G20510, ONIVA01G20530, ONIVA01G20540, ONIVA01G20580, ONIVA01G20590, ONIVA01G20630, ONIVA01G20640, ONIVA01G20650, ONIVA01G20660, ONIVA01G20700, ONIVA01G20710, ONIVA01G20790, ONIVA01G20830, ONIVA01G20840, ONIVA01G20870, ONIVA01G20890, ONIVA01G20910, ONIVA01G20930,
ONIVA01G20950, ONIVA01G21020, ONIVA01G21030, ONIVA01G21040, ONIVA01G21050, ONIVA01G21100, ONIVA01G21200, ONIVA01G21210, ONIVA01G21230, ONIVA01G21240, ONIVA01G21320, ONIVA01G21330, ONIVA01G21350, ONIVA01G21360, ONIVA01G21400, ONIVA01G21450, ONIVA01G21460, ONIVA01G21480, ONIVA01G21490, ONIVA01G21500, ONIVA01G21540, ONIVA01G21560, ONIVA01G21570, ONIVA01G21580, ONIVA01G21590,
ONIVA01G21620, ONIVA01G21630, ONIVA01G21640, ONIVA01G21650, ONIVA01G21670, ONIVA01G21680, ONIVA01G21690, ONIVA01G21700, ONIVA01G21710, ONIVA01G21720, ONIVA01G21730, ONIVA01G21740, ONIVA01G21770, ONIVA01G21780, ONIVA01G21790, ONIVA01G21810, ONIVA01G21850, ONIVA01G21910, ONIVA01G21930, ONIVA01G21940, ONIVA01G21970, ONIVA01G22000, ONIVA01G22040, ONIVA01G22050, ONIVA01G22090,
ONIVA01G22110, ONIVA01G22120, ONIVA01G22140, ONIVA01G22170, ONIVA01G22180, ONIVA01G22190, ONIVA01G22210, ONIVA01G22220, ONIVA01G22260, ONIVA01G22270, ONIVA01G22280, ONIVA01G22290, ONIVA01G22390, ONIVA01G22400, ONIVA01G22420, ONIVA01G22440, ONIVA01G22450, ONIVA01G22480, ONIVA01G22490, ONIVA01G22540, ONIVA01G22550, ONIVA01G22620, ONIVA01G22630, ONIVA01G22640, ONIVA01G22650,
ONIVA01G22660, ONIVA01G22690, ONIVA01G22720, ONIVA01G22730, ONIVA01G22750, ONIVA01G22760, ONIVA01G22770, ONIVA01G22790, ONIVA01G22800, ONIVA01G22810, ONIVA01G22820, ONIVA01G22840, ONIVA01G22850, ONIVA01G22880, ONIVA01G22890, ONIVA01G23000, ONIVA01G23020, ONIVA01G23030, ONIVA01G23050, ONIVA01G23080, ONIVA01G23090, ONIVA01G23100, ONIVA01G23120, ONIVA01G23130, ONIVA01G23140,
ONIVA01G23170, ONIVA01G23200, ONIVA01G23240, ONIVA01G23260, ONIVA01G23280, ONIVA01G23290, ONIVA01G23340, ONIVA01G23360, ONIVA01G23390, ONIVA01G23400, ONIVA01G23460, ONIVA01G23530, ONIVA01G23560, ONIVA01G23590, ONIVA01G23600, ONIVA01G23640, ONIVA01G23670, ONIVA01G23690, ONIVA01G23710, ONIVA01G23730, ONIVA01G23750, ONIVA01G23760, ONIVA01G23770, ONIVA01G23790, ONIVA01G23800,
ONIVA01G23810, ONIVA01G23850, ONIVA01G23860, ONIVA01G23870, ONIVA01G23880, ONIVA01G23900, ONIVA01G23910, ONIVA01G23920, ONIVA01G23930, ONIVA01G23940, ONIVA01G23960, ONIVA01G23970, ONIVA01G23980, ONIVA01G24020, ONIVA01G24050, ONIVA01G24060, ONIVA01G24080, ONIVA01G24090, ONIVA01G24100, ONIVA01G24110, ONIVA01G24150, ONIVA01G24180, ONIVA01G24190, ONIVA01G24210, ONIVA01G24220,
ONIVA01G24270, ONIVA01G24280, ONIVA01G24330, ONIVA01G24390, ONIVA01G24400, ONIVA01G24420, ONIVA01G24430, ONIVA01G24440, ONIVA01G24460, ONIVA01G24470, ONIVA01G24480, ONIVA01G24490, ONIVA01G24500, ONIVA01G24510, ONIVA01G24560, ONIVA01G24610, ONIVA01G24620, ONIVA01G24640, ONIVA01G24660, ONIVA01G24670, ONIVA01G24720, ONIVA01G24760, ONIVA01G24770, ONIVA01G24790, ONIVA01G24820,
ONIVA01G24840, ONIVA01G24860, ONIVA01G24900, ONIVA01G24910, ONIVA01G24930, ONIVA01G24940, ONIVA01G24990, ONIVA01G25040, ONIVA01G25090, ONIVA01G25100, ONIVA01G25130, ONIVA01G25140, ONIVA01G25160, ONIVA01G25190, ONIVA01G25200, ONIVA01G25220, ONIVA01G25230, ONIVA01G25280, ONIVA01G25340, ONIVA01G25350, ONIVA01G25390, ONIVA01G25430, ONIVA01G25450, ONIVA01G25510, ONIVA01G25520,
ONIVA01G25530, ONIVA01G25550, ONIVA01G25560, ONIVA01G25570, ONIVA01G25610, ONIVA01G25620, ONIVA01G25630, ONIVA01G25640, ONIVA01G25680, ONIVA01G25710, ONIVA01G25750, ONIVA01G25760, ONIVA01G25770, ONIVA01G25780, ONIVA01G25790, ONIVA01G25830, ONIVA01G25860, ONIVA01G25870, ONIVA01G25880, ONIVA01G25890, ONIVA01G25900, ONIVA01G25910, ONIVA01G25920, ONIVA01G25930, ONIVA01G25940,
ONIVA01G25950, ONIVA01G25960, ONIVA01G25970, ONIVA01G25980, ONIVA01G25990, ONIVA01G26000, ONIVA01G26020, ONIVA01G26070, ONIVA01G26080, ONIVA01G26100, ONIVA01G26130, ONIVA01G26140, ONIVA01G26190, ONIVA01G26210, ONIVA01G26230, ONIVA01G26250, ONIVA01G26290, ONIVA01G26300, ONIVA01G26340, ONIVA01G26350, ONIVA01G26360, ONIVA01G26370, ONIVA01G26390, ONIVA01G26410, ONIVA01G26420,
ONIVA01G26470, ONIVA01G26500, ONIVA01G26510, ONIVA01G26520, ONIVA01G26570, ONIVA01G26580, ONIVA01G26590, ONIVA01G26600, ONIVA01G26630, ONIVA01G26660, ONIVA01G26670, ONIVA01G26690, ONIVA01G26710, ONIVA01G26740, ONIVA01G26760, ONIVA01G26770, ONIVA01G26820, ONIVA01G26830, ONIVA01G26850, ONIVA01G26860, ONIVA01G26900, ONIVA01G26950, ONIVA01G26970, ONIVA01G26980, ONIVA01G26990,
ONIVA01G27000, ONIVA01G27010, ONIVA01G27050, ONIVA01G27060, ONIVA01G27070, ONIVA01G27110, ONIVA01G27130, ONIVA01G27140, ONIVA01G27150, ONIVA01G27210, ONIVA01G27230, ONIVA01G27310, ONIVA01G27320, ONIVA01G27370, ONIVA01G27430, ONIVA01G27440, ONIVA01G27510, ONIVA01G27530, ONIVA01G27560, ONIVA01G27570, ONIVA01G27580, ONIVA01G27600, ONIVA01G27610, ONIVA01G27630, ONIVA01G27690,
ONIVA01G27700, ONIVA01G27740, ONIVA01G27790, ONIVA01G27810, ONIVA01G27830, ONIVA01G27840, ONIVA01G27870, ONIVA01G27900, ONIVA01G27910, ONIVA01G27970, ONIVA01G27980, ONIVA01G27990, ONIVA01G28030, ONIVA01G28040, ONIVA01G28100, ONIVA01G28150, ONIVA01G28180, ONIVA01G28200, ONIVA01G28250, ONIVA01G28260, ONIVA01G28280, ONIVA01G28300, ONIVA01G28310, ONIVA01G28320, ONIVA01G28330,
ONIVA01G28350, ONIVA01G28360, ONIVA01G28420, ONIVA01G28450, ONIVA01G28500, ONIVA01G28530, ONIVA01G28590, ONIVA01G28610, ONIVA01G28650, ONIVA01G28660, ONIVA01G28670, ONIVA01G28680, ONIVA01G28690, ONIVA01G28720, ONIVA01G28750, ONIVA01G28780, ONIVA01G28800, ONIVA01G28820, ONIVA01G28830, ONIVA01G28870, ONIVA01G28890, ONIVA01G28950, ONIVA01G28960, ONIVA01G28980, ONIVA01G28990,
ONIVA01G29010, ONIVA01G29020, ONIVA01G29130, ONIVA01G29150, ONIVA01G29220, ONIVA01G29230, ONIVA01G29290, ONIVA01G29340, ONIVA01G29350, ONIVA01G29380, ONIVA01G29410, ONIVA01G29420, ONIVA01G29430, ONIVA01G29440, ONIVA01G29450, ONIVA01G29460, ONIVA01G29470, ONIVA01G29490, ONIVA01G29500, ONIVA01G29530, ONIVA01G29540, ONIVA01G29560, ONIVA01G29600, ONIVA01G29620, ONIVA01G29690,
ONIVA01G29700, ONIVA01G29740, ONIVA01G29750, ONIVA01G29780, ONIVA01G29790, ONIVA01G29800, ONIVA01G29850, ONIVA01G29860, ONIVA01G29900, ONIVA01G29910, ONIVA01G29940, ONIVA01G29950, ONIVA01G29970, ONIVA01G29980, ONIVA01G29990, ONIVA01G30000, ONIVA01G30010, ONIVA01G30020, ONIVA01G30030, ONIVA01G30050, ONIVA01G30070, ONIVA01G30150, ONIVA01G30160, ONIVA01G30180, ONIVA01G30210,
ONIVA01G30220, ONIVA01G30270, ONIVA01G30280, ONIVA01G30290, ONIVA01G30360, ONIVA01G30370, ONIVA01G30410, ONIVA01G30440, ONIVA01G30470, ONIVA01G30480, ONIVA01G30510, ONIVA01G30580, ONIVA01G30660, ONIVA01G30740, ONIVA01G30750, ONIVA01G30780, ONIVA01G30790, ONIVA01G30820, ONIVA01G30840, ONIVA01G30870, ONIVA01G30890, ONIVA01G30900, ONIVA01G30910, ONIVA01G30930, ONIVA01G30940,
ONIVA01G30950, ONIVA01G31020, ONIVA01G31060, ONIVA01G31070, ONIVA01G31150, ONIVA01G31160, ONIVA01G31220, ONIVA01G31230, ONIVA01G31240, ONIVA01G31250, ONIVA01G31270, ONIVA01G31290, ONIVA01G31330, ONIVA01G31340, ONIVA01G31360, ONIVA01G31380, ONIVA01G31400, ONIVA01G31490, ONIVA01G31500, ONIVA01G31510, ONIVA01G31530, ONIVA01G31600, ONIVA01G31620, ONIVA01G31660, ONIVA01G31910,
ONIVA01G31940, ONIVA01G31990, ONIVA01G32010, ONIVA01G32040, ONIVA01G32130, ONIVA01G32140, ONIVA01G32170, ONIVA01G32200, ONIVA01G32220, ONIVA01G32240, ONIVA01G32250, ONIVA01G32270, ONIVA01G32290, ONIVA01G32360, ONIVA01G32390, ONIVA01G32410, ONIVA01G32490, ONIVA01G32520, ONIVA01G32550, ONIVA01G32580, ONIVA01G32590, ONIVA01G32610, ONIVA01G32630, ONIVA01G32680, ONIVA01G32690,
ONIVA01G32750, ONIVA01G32790, ONIVA01G32840, ONIVA01G32870, ONIVA01G32900, ONIVA01G32910, ONIVA01G32930, ONIVA01G32940, ONIVA01G32950, ONIVA01G33020, ONIVA01G33030, ONIVA01G33110, ONIVA01G33140, ONIVA01G33150, ONIVA01G33180, ONIVA01G33230, ONIVA01G33330, ONIVA01G33370, ONIVA01G33380, ONIVA01G33450, ONIVA01G33460, ONIVA01G33490, ONIVA01G33500, ONIVA01G33510, ONIVA01G33520,
ONIVA01G33540, ONIVA01G33560, ONIVA01G33610, ONIVA01G33630, ONIVA01G33660, ONIVA01G33670, ONIVA01G33700, ONIVA01G33720, ONIVA01G33730, ONIVA01G33800, ONIVA01G33810, ONIVA01G33820, ONIVA01G33830, ONIVA01G33840, ONIVA01G33890, ONIVA01G33910, ONIVA01G33950, ONIVA01G33960, ONIVA01G34000, ONIVA01G34010, ONIVA01G34030, ONIVA01G34080, ONIVA01G34090, ONIVA01G34120, ONIVA01G34160,
ONIVA01G34180, ONIVA01G34200, ONIVA01G34220, ONIVA01G34230, ONIVA01G34240, ONIVA01G34270, ONIVA01G34300, ONIVA01G34330, ONIVA01G34360, ONIVA01G34370, ONIVA01G34390, ONIVA01G34420, ONIVA01G34450, ONIVA01G34510, ONIVA01G34530, ONIVA01G34550, ONIVA01G34570, ONIVA01G34590, ONIVA01G34630, ONIVA01G34650, ONIVA01G34660, ONIVA01G34670, ONIVA01G34700, ONIVA01G34720, ONIVA01G34770,
ONIVA01G34790, ONIVA01G34800, ONIVA01G34820, ONIVA01G34860, ONIVA01G34870, ONIVA01G34880, ONIVA01G34990, ONIVA01G35010, ONIVA01G35050, ONIVA01G35060, ONIVA01G35080, ONIVA01G35090, ONIVA01G35100, ONIVA01G35170, ONIVA01G35270, ONIVA01G35310, ONIVA01G35330, ONIVA01G35340, ONIVA01G35360, ONIVA01G35380, ONIVA01G35460, ONIVA01G35480, ONIVA01G35490, ONIVA01G35500, ONIVA01G35520,
ONIVA01G35530, ONIVA01G35540, ONIVA01G35550, ONIVA01G35560, ONIVA01G35570, ONIVA01G35580, ONIVA01G35590, ONIVA01G35600, ONIVA01G35610, ONIVA01G35640, ONIVA01G35660, ONIVA01G35670, ONIVA01G35720, ONIVA01G35740, ONIVA01G35750, ONIVA01G35760, ONIVA01G35780, ONIVA01G35790, ONIVA01G35800, ONIVA01G35840, ONIVA01G35860, ONIVA01G35870, ONIVA01G35910, ONIVA01G35920, ONIVA01G36000,
ONIVA01G36010, ONIVA01G36110, ONIVA01G36160, ONIVA01G36180, ONIVA01G36200, ONIVA01G36210, ONIVA01G36220, ONIVA01G36230, ONIVA01G36250, ONIVA01G36320, ONIVA01G36340, ONIVA01G36350, ONIVA01G36370, ONIVA01G36380, ONIVA01G36400, ONIVA01G36420, ONIVA01G36490, ONIVA01G36510, ONIVA01G36520, ONIVA01G36540, ONIVA01G36550, ONIVA01G36560, ONIVA01G36570, ONIVA01G36610, ONIVA01G36630,
ONIVA01G36640, ONIVA01G36670, ONIVA01G36730, ONIVA01G36740, ONIVA01G36750, ONIVA01G36760, ONIVA01G36770, ONIVA01G36790, ONIVA01G36810, ONIVA01G36820, ONIVA01G36840, ONIVA01G36860, ONIVA01G36930, ONIVA01G36950, ONIVA01G36990, ONIVA01G37000, ONIVA01G37040, ONIVA01G37090, ONIVA01G37120, ONIVA01G37130, ONIVA01G37140, ONIVA01G37160, ONIVA01G37180, ONIVA01G37220, ONIVA01G37230,
ONIVA01G37300, ONIVA01G37310, ONIVA01G37320, ONIVA01G37340, ONIVA01G37350, ONIVA01G37360, ONIVA01G37370, ONIVA01G37400, ONIVA01G37420, ONIVA01G37460, ONIVA01G37470, ONIVA01G37520, ONIVA01G37530, ONIVA01G37540, ONIVA01G37560, ONIVA01G37580, ONIVA01G37610, ONIVA01G37620, ONIVA01G37630, ONIVA01G37640, ONIVA01G37670, ONIVA01G37680, ONIVA01G37690, ONIVA01G37740, ONIVA01G37750,
ONIVA01G37770, ONIVA01G37810, ONIVA01G37820, ONIVA01G37830, ONIVA01G37850, ONIVA01G37880, ONIVA01G37890, ONIVA01G37910, ONIVA01G37940, ONIVA01G37950, ONIVA01G37960, ONIVA01G38000, ONIVA01G38030, ONIVA01G38050, ONIVA01G38060, ONIVA01G38090, ONIVA01G38120, ONIVA01G38140, ONIVA01G38160, ONIVA01G38170, ONIVA01G38220, ONIVA01G38250, ONIVA01G38270, ONIVA01G38370, ONIVA01G38380,
ONIVA01G38430, ONIVA01G38470, ONIVA01G38480, ONIVA01G38490, ONIVA01G38500, ONIVA01G38510, ONIVA01G38520, ONIVA01G38550, ONIVA01G38570, ONIVA01G38650, ONIVA01G38660, ONIVA01G38670, ONIVA01G38710, ONIVA01G38770, ONIVA01G38780, ONIVA01G38830, ONIVA01G38840, ONIVA01G38850, ONIVA01G38890, ONIVA01G38910, ONIVA01G38940, ONIVA01G38980, ONIVA01G38990, ONIVA01G39000, ONIVA01G39010,
ONIVA01G39100, ONIVA01G39130, ONIVA01G39140, ONIVA01G39150, ONIVA01G39280, ONIVA01G39320, ONIVA01G39340, ONIVA01G39370, ONIVA01G39390, ONIVA01G39400, ONIVA01G39460, ONIVA01G39470, ONIVA01G39560, ONIVA01G39570, ONIVA01G39600, ONIVA01G39630, ONIVA01G39650, ONIVA01G39690, ONIVA01G39720, ONIVA01G39740, ONIVA01G39750, ONIVA01G39760, ONIVA01G39800, ONIVA01G39830, ONIVA01G39880,
ONIVA01G39900, ONIVA01G39910, ONIVA01G39920, ONIVA01G39940, ONIVA01G39950, ONIVA01G39960, ONIVA01G39970, ONIVA01G39980, ONIVA01G39990, ONIVA01G40000, ONIVA01G40040, ONIVA01G40090, ONIVA01G40100, ONIVA01G40110, ONIVA01G40120, ONIVA01G40130, ONIVA01G40270, ONIVA01G40290, ONIVA01G40320, ONIVA01G40360, ONIVA01G40370, ONIVA01G40380, ONIVA01G40410, ONIVA01G40420, ONIVA01G40470,
ONIVA01G40480, ONIVA01G40520, ONIVA01G40550, ONIVA01G40570, ONIVA01G40600, ONIVA01G40670, ONIVA01G40680, ONIVA01G40690, ONIVA01G40720, ONIVA01G40750, ONIVA01G40780, ONIVA01G40790, ONIVA01G40810, ONIVA01G40870, ONIVA01G40900, ONIVA01G40920, ONIVA01G40950, ONIVA01G40960, ONIVA01G40970, ONIVA01G40980, ONIVA01G40990, ONIVA01G41000, ONIVA01G41050, ONIVA01G41060, ONIVA01G41070,
ONIVA01G41140, ONIVA01G41150, ONIVA01G41190, ONIVA01G41260, ONIVA01G41270, ONIVA01G41280, ONIVA01G41290, ONIVA01G41330, ONIVA01G41390, ONIVA01G41400, ONIVA01G41430, ONIVA01G41480, ONIVA01G41500, ONIVA01G41540, ONIVA01G41570, ONIVA01G41590, ONIVA01G41610, ONIVA01G41620, ONIVA01G41660, ONIVA01G41670, ONIVA01G41700, ONIVA01G41780, ONIVA01G41840, ONIVA01G41850, ONIVA01G41860,
ONIVA01G41910, ONIVA01G41920, ONIVA01G41950, ONIVA01G41960, ONIVA01G41970, ONIVA01G42030, ONIVA01G42040, ONIVA01G42050, ONIVA01G42080, ONIVA01G42090, ONIVA01G42110, ONIVA01G42120, ONIVA01G42130, ONIVA01G42140, ONIVA01G42160, ONIVA01G42290, ONIVA01G42300, ONIVA01G42340, ONIVA01G42350, ONIVA01G42360, ONIVA01G42370, ONIVA01G42420, ONIVA01G42430, ONIVA01G42440, ONIVA01G42460
